# Peptidoglycan biosynthesis - Planococcus rifietoensis
KEGG pathway prt00550
Organism: Planococcus rifietoensis (Prokaryotes > Bacteria > Bacilli > Planococcus)
Genes are placed on KEGG's reference pathway by orthology. The organism may not use every step.
Class: Metabolism > Glycan biosynthesis and metabolism

Reactions:
  UDP-N-acetyl-alpha-D-glucosamine => UDP-N-acetyl-3-(1-carboxyvinyl)-D-glucosamine. Phosphoenolpyruvate + UDP-N-acetyl-alpha-D-glucosamine <=> UDP-N-acetyl-3-(1-carboxyvinyl)-D-glucosamine + Orthophosphate (R00660, EC 2.5.1.7). Catalysed by UDP-N-acetylglucosamine 1-carboxyvinyltransferase: AUC31_14040, AUC31_14170.
  UDP-N-acetyl-3-(1-carboxyvinyl)-D-glucosamine => UDP-N-acetylmuramate. UDP-N-acetylmuramate + NAD+ <=> UDP-N-acetyl-3-(1-carboxyvinyl)-D-glucosamine + NADH + H+ (R03191, EC 1.3.1.98). Catalysed by UDP-N-acetylmuramate dehydrogenase: murB (AUC31_07755).
  UDP-N-acetylmuramate => UDP-N-acetylmuramoyl-L-alanine. ATP + UDP-N-acetylmuramate + L-Alanine <=> ADP + Orthophosphate + UDP-N-acetylmuramoyl-L-alanine (R03193, EC 6.3.2.8). Catalysed by UDP-N-acetylmuramate--alanine ligase: AUC31_03705.
  UDP-N-acetylmuramoyl-L-alanine => UDP-N-acetylmuramoyl-L-alanyl-D-glutamate. ATP + UDP-N-acetylmuramoyl-L-alanine + D-Glutamate <=> ADP + Orthophosphate + UDP-N-acetylmuramoyl-L-alanyl-D-glutamate (R02783, EC 6.3.2.9). Catalysed by UDP-N-acetylmuramoylalanine--D-glutamate ligase: murD (AUC31_16990).
  UDP-N-acetylmuramoyl-L-alanyl-D-glutamate => UDP-N-acetylmuramoyl-L-alanyl-gamma-D-glutamyl-L-lysine. ATP + UDP-N-acetylmuramoyl-L-alanyl-D-glutamate + L-Lysine <=> ADP + Orthophosphate + UDP-N-acetylmuramoyl-L-alanyl-gamma-D-glutamyl-L-lysine (R02786, EC 6.3.2.7). Catalysed by UDP-N-acetylmuramoyl-L-alanyl-D-glutamate-L-lysine ligase: AUC31_16570.
  UDP-N-acetylmuramoyl-L-alanyl-gamma-D-glutamyl-L-lysine + D-Alanyl-D-alanine => UDPMurNAc(oyl-L-Ala-D-gamma-Glu-L-Lys-D-Ala-D-Ala). ATP + UDP-N-acetylmuramoyl-L-alanyl-gamma-D-glutamyl-L-lysine + D-Alanyl-D-alanine <=> ADP + Orthophosphate + UDPMurNAc(oyl-L-Ala-D-gamma-Glu-L-Lys-D-Ala-D-Ala) (R04573, EC 6.3.2.10). Catalysed by UDP-N-acetylmuramoyl-tripeptide--D-alanyl-D-alanine ligase: AUC31_07535.
  UDPMurNAc(oyl-L-Ala-D-gamma-Glu-L-Lys-D-Ala-D-Ala) + di-trans,poly-cis-Undecaprenyl phosphate => MurAc(oyl-L-Ala-D-gamma-Glu-L-Lys-D-Ala-D-Ala)-diphospho-undecaprenol. UDPMurNAc(oyl-L-Ala-D-gamma-Glu-L-Lys-D-Ala-D-Ala) + di-trans,poly-cis-Undecaprenyl phosphate <=> UMP + MurAc(oyl-L-Ala-D-gamma-Glu-L-Lys-D-Ala-D-Ala)-diphospho-undecaprenol (R05629, EC 2.7.8.13). Catalysed by phospho-N-acetylmuramoyl-pentapeptide-transferase: AUC31_16985.
  MurAc(oyl-L-Ala-D-gamma-Glu-L-Lys-D-Ala-D-Ala)-diphospho-undecaprenol => Undecaprenyl-diphospho-N-acetylmuramoyl-(N-acetylglucosamine)-L-alanyl-gamma-D-glutamyl-L-lysyl-D-alanyl-D-alanine. MurAc(oyl-L-Ala-D-gamma-Glu-L-Lys-D-Ala-D-Ala)-diphospho-undecaprenol + UDP-N-acetyl-alpha-D-glucosamine <=> Undecaprenyl-diphospho-N-acetylmuramoyl-(N-acetylglucosamine)-L-alanyl-gamma-D-glutamyl-L-lysyl-D-alanyl-D-alanine + UDP (R05662, EC 2.4.1.227). Catalysed by UDP-N-acetylglucosamine--N-acetylmuramyl-(pentapeptide) pyrophosphoryl-undecaprenol N-acetylglucosamine transferase: AUC31_01150.
  Undecaprenyl-diphospho-N-acetylmuramoyl-(N-acetylglucosamine)-L-alanyl-gamma-D-glutamyl-L-lysyl-D-alanyl-D-alanine => Undecaprenyl-diphospho-N-acetylmuramoyl-(N-acetylglucosamine)-L-alanyl-gamma-D-glutamyl-L-lysyl-(L-alanyl)-D-alanyl-D-alanine. L-Alanyl-tRNA + Undecaprenyl-diphospho-N-acetylmuramoyl-(N-acetylglucosamine)-L-alanyl-gamma-D-glutamyl-L-lysyl-D-alanyl-D-alanine <=> tRNA(Ala) + Undecaprenyl-diphospho-N-acetylmuramoyl-(N-acetylglucosamine)-L-alanyl-gamma-D-glutamyl-L-lysyl-(L-alanyl)-D-alanyl-D-alanine (R08779, EC 2.3.2.10). Catalysed by serine/alanine adding enzyme: AUC31_15485.
  UDP-N-acetylmuramoyl-L-alanyl-D-glutamate => UDP-N-acetylmuramoyl-L-alanyl-gamma-D-glutamyl-meso-2,6-diaminopimelate. ATP + UDP-N-acetylmuramoyl-L-alanyl-D-glutamate + meso-2,6-Diaminoheptanedioate <=> ADP + Orthophosphate + UDP-N-acetylmuramoyl-L-alanyl-gamma-D-glutamyl-meso-2,6-diaminopimelate (R02788, EC 6.3.2.13). Catalysed by UDP-N-acetylmuramoyl-L-alanyl-D-glutamate--2,6-diaminopimelate ligase: AUC31_08165.
  UDP-N-acetylmuramoyl-L-alanyl-gamma-D-glutamyl-meso-2,6-diaminopimelate + D-Alanyl-D-alanine => UDP-N-acetylmuramoyl-L-alanyl-D-glutamyl-6-carboxy-L-lysyl-D-alanyl-D-alanine. ATP + UDP-N-acetylmuramoyl-L-alanyl-gamma-D-glutamyl-meso-2,6-diaminopimelate + D-Alanyl-D-alanine <=> ADP + Orthophosphate + UDP-N-acetylmuramoyl-L-alanyl-D-glutamyl-6-carboxy-L-lysyl-D-alanyl-D-alanine (R04617, EC 6.3.2.10). Catalysed by UDP-N-acetylmuramoyl-tripeptide--D-alanyl-D-alanine ligase: AUC31_07535.
  UDP-N-acetylmuramoyl-L-alanyl-D-glutamyl-6-carboxy-L-lysyl-D-alanyl-D-alanine + di-trans,poly-cis-Undecaprenyl phosphate => Undecaprenyl-diphospho-N-acetylmuramoyl-L-alanyl-D-glutamyl-meso-2,6-diaminopimeloyl-D-alanyl-D-alanine. UDP-N-acetylmuramoyl-L-alanyl-D-glutamyl-6-carboxy-L-lysyl-D-alanyl-D-alanine + di-trans,poly-cis-Undecaprenyl phosphate <=> UMP + Undecaprenyl-diphospho-N-acetylmuramoyl-L-alanyl-D-glutamyl-meso-2,6-diaminopimeloyl-D-alanyl-D-alanine (R05630, EC 2.7.8.13). Catalysed by phospho-N-acetylmuramoyl-pentapeptide-transferase: AUC31_16985.
  Undecaprenyl-diphospho-N-acetylmuramoyl-L-alanyl-D-glutamyl-meso-2,6-diaminopimeloyl-D-alanyl-D-alanine => Undecaprenyl-diphospho-N-acetylmuramoyl-(N-acetylglucosamine)-L-alanyl-D-glutamyl-meso-2,6-diaminopimeloyl-D-alanyl-D-alanine. Undecaprenyl-diphospho-N-acetylmuramoyl-L-alanyl-D-glutamyl-meso-2,6-diaminopimeloyl-D-alanyl-D-alanine + UDP-N-acetyl-alpha-D-glucosamine <=> Undecaprenyl-diphospho-N-acetylmuramoyl-(N-acetylglucosamine)-L-alanyl-D-glutamyl-meso-2,6-diaminopimeloyl-D-alanyl-D-alanine + UDP (R05032, EC 2.4.1.227). Catalysed by UDP-N-acetylglucosamine--N-acetylmuramyl-(pentapeptide) pyrophosphoryl-undecaprenol N-acetylglucosamine transferase: AUC31_01150.
  UDP-N-acetyl-3-(1-carboxyvinyl)-D-glucosamine => UDP-N-acetylmuramate. UDP-N-acetylmuramate + NADP+ <=> UDP-N-acetyl-3-(1-carboxyvinyl)-D-glucosamine + NADPH + H+ (R03192, EC 1.3.1.98). Catalysed by UDP-N-acetylmuramate dehydrogenase: murB.
  D-Alanine <=> D-Alanyl-D-alanine. ATP + 2 D-Alanine <=> ADP + Orthophosphate + D-Alanyl-D-alanine (R01150, EC 6.3.2.4). Catalysed by D-alanine-D-alanine ligase: ddl (AUC31_07540).
  di-trans,poly-cis-Undecaprenol => di-trans,poly-cis-Undecaprenyl phosphate. ATP + di-trans,poly-cis-Undecaprenol <=> ADP + di-trans,poly-cis-Undecaprenyl phosphate (R05626, EC 2.7.1.66). Catalysed by undecaprenol kinase: AUC31_02635.
  trans,trans-Farnesyl diphosphate => di-trans,poly-cis-Undecaprenyl diphosphate. trans,trans-Farnesyl diphosphate + 8 Isopentenyl diphosphate <=> di-trans,poly-cis-Undecaprenyl diphosphate + 8 Diphosphate (R06447, EC 2.5.1.31). Catalysed by undecaprenyl diphosphate synthase: AUC31_00155.
  di-trans,poly-cis-Undecaprenyl diphosphate => di-trans,poly-cis-Undecaprenyl phosphate. di-trans,poly-cis-Undecaprenyl diphosphate + H2O <=> di-trans,poly-cis-Undecaprenyl phosphate + Orthophosphate (R05627, EC 3.6.1.27). Catalysed by undecaprenyl-diphosphatase: AUC31_02160, AUC31_08220.

Other genes on the map:
  AUC31_00830: penicillin-binding protein [K05366; EC 2.4.99.28, 3.4.16.4]
  AUC31_16820: cell division protein FtsW [K03588; EC 2.4.99.28]
  AUC31_07550: rod shape-determining protein RodA [K05837; EC 2.4.99.28]
  AUC31_16980: penicillin-binding protein [K08724]
  AUC31_02510: penicillin-binding protein [K21465]
  AUC31_10245: D-alanyl-D-alanine carboxypeptidase [K07258; EC 3.4.16.4]
  AUC31_13280: D-alanyl-D-alanine carboxypeptidase [K07259; EC 3.4.16.4, 3.4.21.-]
  AUC31_07625: D-alanyl-D-alanine carboxypeptidase [K07260; EC 3.4.17.14]
  AUC31_03655: peptidoglycan glycosyltransferase [K03693]
